Pathway: Protein export - Micavibrio aeruginosavorus ARL-13
KEGG pathway mai03060
Organism: Micavibrio aeruginosavorus ARL-13 (Prokaryotes > Bacteria > Bdellovibrionota > Micavibrio)
The steps and any description are KEGG's general ones. This genome's genes are matched to them by orthology.
Class: Genetic Information Processing > Folding, sorting and degradation

The protein export is the active transport of proteins from the cytoplasm to the exterior of the cell, or to the periplasmic compartment in Gram-negative bacteria. The sec dependent pathway is the general protein export system that transports newly synthesized proteins into or across the cell membrane. The translocation channel is formed from a conserved trimeric membrane protein complex, called the Sec61/SecY complex. The twin-arginine translocation (Tat) pathway is another protein transport system that transports folded proteins in bacteria, archaea, and chloroplasts. Many Tat systems comprise three functionally different membrane proteins, TatA, TatB, and TatC, but TatA and TatE seem to have overlapping functions, with TatA having by far the more important role.

## Genes
- secY (MICA_2114): preprotein translocase, SecY subunit [K03076]
- secE (MICA_2156): preprotein translocase, SecE subunit [K03073]
- secG (MICA_1314): preprotein translocase, SecG subunit [K03075]
- secD (MICA_835): protein-export membrane protein SecD [K03072]
- secF (MICA_836): protein-export membrane protein SecF [K03074]
- yajC (MICA_834): preprotein translocase, YajC subunit [K03210]
- MICA_2410: 60Kd inner membrane family protein [K03217]
- secA (MICA_1457): preprotein translocase, SecA subunit [K03070; EC 7.4.2.8]
- secB (MICA_2467): protein-export chaperone SecB [K03071]
- ffh (MICA_1516): signal recognition particle protein [K03106; EC 3.6.5.4]
- ftsY (MICA_1502): signal recognition particle-docking protein FtsY [K03110]
- tatA (MICA_636): twin arginine-targeting translocase, TatA/E family protein [K03116]
- MICA_637: hypothetical protein [K03117]
- tatC (MICA_638): twin arginine-targeting protein translocase TatC [K03118]
- lepB (MICA_2253): signal peptidase I [K03100; EC 3.4.21.89]
- lspA (MICA_2089): signal peptidase II [K03101; EC 3.4.23.36]
